Organism: Aquilegia coerulea
Source: AcoeruleaCyc enzyme list, placed on PMN pathways by enzyme name (computationally predicted pathway/genome database)

Steps:
1. ATP + dCMP => ADP + dCDP (EC 2.7.4.25, 2.7.4.14, 2.7.4.13)
   enzyme: dCMP kinase, encoded by Aqcoe6G240400
2. ATP + dCDP => ADP + dCTP (EC 2.7.4.6)
   no enzyme is linked to this step in the database
3. ATP + dTMP => ADP + dTDP (EC 2.7.4.12, 2.7.4.13, 2.7.4.9)
   enzyme: dTMP kinase, encoded by Aqcoe2G261200, Aqcoe3G271700, Aqcoe7G348900
4. ATP + dTDP => ADP + dTTP (EC 2.7.4.6)
   no enzyme is linked to this step in the database

Genes (4): Aqcoe6G240400, Aqcoe2G261200, Aqcoe3G271700, Aqcoe7G348900

The pathway described above is: pyrimidine deoxyribonucleotide phosphorylation

Identifier: PWY-7197
Pathway class: Metabolic Clusters; Pyrimidine Nucleotide Salvage
Part of: superpathway of pyrimidine deoxyribonucleoside salvage
Evidence in the reference record: experimental

Summary (from the reference record of this pathway):
General Background Deoxyribonucleotides are synthesised de novo at the diphosphate level through reduction of the 2’-hydroxyl group of the corresponding ribonucleotides (see pyrimidine deoxyribonucleotides de novo biosynthesis I). This reduction is mediated by the key enzyme ribonucleoside-diphosphate reductase. The de novo synthesis of ribonucleotides is very expensive, and organisms have adapted to salvage potential precursors from their environment. Since nucleotides can not be imported into the cell due to the negative charge of the phosphate groups, salvage is limited to free bases and nucleosides. Salvage is very important for many types of organisms and cells. It has been shown that in quiescent or terminally differentiated mammalian cells, resting in the G0 phase, ribonucleotide reductase is not produced due to a block during transcription and the cells rely on salvage for deoxyribonucleotides for DNA repair [PMID 3044582, 1696835]. Similarly, the salvage pathway is the sole provider of deoxyribonucleotides to be used in DNA repair or mitochondrial DNA replication in G1 cells. Studies with the plant Arabidopsis thaliana showed that uracil salvage is necessary for early development [PMID 19563437] and that uridine salvage plays a crucial role in photoassimilate allocation and partioning [PMID 21828290]. The deoxyribonucleosides enter through the cell membrane by facilitated diffusion via a low affinity, high capacity, non-concentrative nucleoside carrier protein with a wide specificity, possessed by almost all animal cells [PMID 3048401]. The next step in the salvage pathway is the phosphorylation of the nucleosides to monophosphates. Once phosphorylation occurs, the nucleotides are trapped intracellularly due to their negative charge. About This Pathway As shown in the pathway pyrimidine deoxyribonucleosides salvage, the deoxyribonucleosides are imported into the cell and phosphorylated by deoxyribonucleoside kinases at the 5' position. The monophosphates are then phosphorylated further to form the triphosphates that are required for DNA synthesis, as described in this pathway. dTMP is phosphorylated to the diphosphate form by a specific dTMP kinase (EC 2.7.4.9), while dCMP is phosphorylated in eukaryotes by the bifunctional UMP/CMP kinase (EC 2.7.4.14) and in prokaryotes by a dedicated (d)CMP kinase (EC 2.7.4.25). Both diphosphates, dUDP and dCDP, are phosphorylated to the triphosphate forms by the broad-substrate range nucleoside-diphosphate kinase (EC 2.7.4.6).
